Complex: Predicted complex FZD5-GPR21-OTUD6A-SLC35B4 and others
Organism: Homo sapiens
Complex Portal accession: CPX-21843

Components:
SLC6A6 (Sodium- and chloride-dependent taurine transporter, UniProt P31641)
FZD5 (Frizzled-5, UniProt Q13467)
OTUD6A (OTU domain-containing protein 6A, UniProt Q7L8S5)
SLC35B4 (Nucleotide sugar transporter SLC35B4, UniProt Q969S0)
GPR21 (Probable G protein-coupled receptor 21, UniProt Q99679)
XKR8 (XK-related protein 8, UniProt Q9H6D3)

hu.MAP: huMAP3_05865.1
Evidence: machine learning method evidence used in automatic assertion (ECO:0008004)